Organism: Streptomyces tubercidicus. Proteins placed by automatic annotation (unreviewed entries).

Sub-pathway: L-tryptophan from chorismate
Step 1 of 5: anthranilate synthase (EC 4.1.3.27). Genes: trpE (Stube_51630, A0A640UZ47)
  chorismate + L-glutamine = anthranilate + pyruvate + L-glutamate + H(+) [RHEA:21732]
Step 2 of 5: anthranilate phosphoribosyltransferase (EC 2.4.2.18). Genes: trpD1 (Stube_50550, A0A640UYF4)
  N-(5-phospho-beta-D-ribosyl)anthranilate + diphosphate = 5-phospho-alpha-D-ribose 1-diphosphate + anthranilate [RHEA:11768]
Step 3 of 5: phosphoribosylanthranilate isomerase (EC 5.3.1.24); 1-(5-phosphoribosyl)-5-[(5-phosphoribosylamino)methylideneamino]imidazole-4-carboxamide isomerase (EC 5.3.1.16). Genes: priA_1 (Stube_51530, A0A640UZ37)
  N-(5-phospho-beta-D-ribosyl)anthranilate = 1-(2-carboxyphenylamino)-1-deoxy-D-ribulose 5-phosphate [RHEA:21540]
  1-(5-phospho-beta-D-ribosyl)-5-[(5-phospho-beta-D-ribosylamino)methylideneamino]imidazole-4-carboxamide = 5-[(5-phospho-1-deoxy-D-ribulos-1-ylimino)methylamino]-1-(5-phospho-beta-D-ribosyl)imidazole-4-carboxamide [RHEA:15469]
Step 4 of 5: indole-3-glycerol-phosphate synthase (EC 4.1.1.48). Genes: trpC1 (Stube_51670, A0A640UYP5)
  1-(2-carboxyphenylamino)-1-deoxy-D-ribulose 5-phosphate + H(+) = (1S,2R)-1-C-(indol-3-yl)glycerol 3-phosphate + CO2 + H2O [RHEA:23476]
Step 5 of 5: tryptophan synthase (EC 4.2.1.20). Genes: trpA (Stube_51700, A0A640UYH7), trpB (Stube_51690, A0A640V2V1)
  (1S,2R)-1-C-(indol-3-yl)glycerol 3-phosphate + L-serine = D-glyceraldehyde 3-phosphate + L-tryptophan + H2O [RHEA:10532]

Pathway: L-tryptophan biosynthesis (amino-acid biosynthesis) in Streptomyces tubercidicus.
